# Tryptophan metabolism - Mycolicibacterium chitae
KEGG pathway mcht00380
Organism: Mycolicibacterium chitae (Prokaryotes > Bacteria > Actinomycetota > Mycolicibacterium)
Genes are placed on KEGG's reference pathway by orthology. The organism may not use every step.
Class: Metabolism > Amino acid metabolism

## Reactions
- 2-Amino-3-carboxymuconate semialdehyde => 2-Aminomuconate semialdehyde. 2-Amino-3-carboxymuconate semialdehyde <=> 2-Aminomuconate semialdehyde + CO2 (R04323, EC 4.1.1.45). Catalysed by aminocarboxymuconate-semialdehyde decarboxylase: MCHIJ_22530, MCHIJ_22560.
- 3-Hydroxyanthranilate => Cinnavalininate. 2 3-Hydroxyanthranilate + 4 Oxygen <=> Cinnavalininate + 2 Superoxide + 2 Hydrogen peroxide + 2 H+ (R02670, EC 1.11.1.21, 1.11.1.6). Catalysed by catalase: MCHIJ_24840, MCHIJ_11050; catalase-peroxidase: katG1 (MCHIJ_38440), katG2 (MCHIJ_38790).
- Indole-3-acetaldehyde => Indole-3-acetate. Indole-3-acetaldehyde + NAD+ + H2O <=> Indole-3-acetate + NADH + H+ (R02678, EC 1.2.1.3). Catalysed by aldehyde dehydrogenase (NAD+): MCHIJ_20770, MCHIJ_21110, MCHIJ_29100, MCHIJ_37270, MCHIJ_37890, MCHIJ_41190, MCHIJ_50760, MCHIJ_50770, MCHIJ_07060, MCHIJ_08290, MCHIJ_10580, MCHIJ_11470, MCHIJ_13890.
- (Indol-3-yl)acetamide => Indole-3-acetate. (Indol-3-yl)acetamide + H2O <=> Indole-3-acetate + Ammonia (R03096, EC 3.5.1.4). Catalysed by amidase: amiB2 (MCHIJ_27270), amiA2 (MCHIJ_31740), amiC (MCHIJ_45180), amiD (MCHIJ_14020).
- 3-Hydroxykynurenamine => 4,8-Dihydroxyquinoline. 3-Hydroxykynurenamine + Oxygen <=> 4,8-Dihydroxyquinoline + Ammonia + Hydrogen peroxide (R04907, EC 1.4.3.4). Catalysed by monoamine oxidase: MCHIJ_48470, MCHIJ_17420.
- 2-Oxoadipate => Glutaryl-CoA. 2-Oxoadipate + CoA + NAD+ <=> Glutaryl-CoA + CO2 + NADH + H+ (R01933, EC 1.2.1.-). Catalysed by dihydrolipoyl dehydrogenase: lpdA (MCHIJ_03720); 2-oxoglutarate dehydrogenase E2 component (dihydrolipoamide succinyltransferase): MCHIJ_48840.
- Crotonoyl-CoA => (S)-3-Hydroxybutanoyl-CoA. (S)-3-Hydroxybutanoyl-CoA <=> Crotonoyl-CoA + H2O (R03026, EC 4.2.1.17). Catalysed by enoyl-CoA hydratase: echA8 (MCHIJ_25060), MCHIJ_30330, MCHIJ_41140, echA17 (MCHIJ_46410); 3-hydroxyacyl-CoA dehydrogenase / enoyl-CoA hydratase / 3-hydroxybutyryl-CoA epimerase: MCHIJ_22220, MCHIJ_36510, MCHIJ_37010, MCHIJ_02140.
- (S)-3-Hydroxybutanoyl-CoA => Acetoacetyl-CoA. (S)-3-Hydroxybutanoyl-CoA + NAD+ <=> Acetoacetyl-CoA + NADH + H+ (R01975, EC 1.1.1.35). Catalysed by 3-hydroxyacyl-CoA dehydrogenase: MCHIJ_23550, MCHIJ_08190; 3-hydroxyacyl-CoA dehydrogenase / enoyl-CoA hydratase / 3-hydroxybutyryl-CoA epimerase: MCHIJ_22220, MCHIJ_36510, MCHIJ_37010, MCHIJ_02140.
- Acetoacetyl-CoA => Acetyl-CoA. 2 Acetyl-CoA <=> CoA + Acetoacetyl-CoA (R00238, EC 2.3.1.9). Catalysed by acetyl-CoA C-acetyltransferase: fadA6 (MCHIJ_19550), MCHIJ_19690, MCHIJ_20080, MCHIJ_20890, MCHIJ_21130, MCHIJ_22210, MCHIJ_23440, MCHIJ_25090, MCHIJ_28210, MCHIJ_36500, MCHIJ_37000, MCHIJ_37900, MCHIJ_49720, MCHIJ_02130, fadA2 (MCHIJ_06910).
- 5-Hydroxykynurenamine => 4,6-Dihydroxyquinoline. 5-Hydroxykynurenamine + H2O + Oxygen <=> 4,6-Dihydroxyquinoline + Ammonia + Hydrogen peroxide + H2O (R04908, EC 1.4.3.4). Catalysed by monoamine oxidase: MCHIJ_48470, MCHIJ_17420.
- Serotonin => 5-Hydroxyindoleacetaldehyde. Serotonin + H2O + Oxygen <=> 5-Hydroxyindoleacetaldehyde + Ammonia + Hydrogen peroxide (R02908, EC 1.4.3.4). Catalysed by monoamine oxidase: MCHIJ_48470, MCHIJ_17420.
- 5-Hydroxyindoleacetaldehyde => 5-Hydroxyindoleacetate. 5-Hydroxyindoleacetaldehyde + NAD+ + H2O <=> 5-Hydroxyindoleacetate + H+ + NADH (R04903, EC 1.2.1.3). Catalysed by aldehyde dehydrogenase (NAD+): MCHIJ_20770, MCHIJ_21110, MCHIJ_29100, MCHIJ_37270, MCHIJ_37890, MCHIJ_41190, MCHIJ_50760, MCHIJ_50770, MCHIJ_07060, MCHIJ_08290, MCHIJ_10580, MCHIJ_11470, MCHIJ_13890.
- Tryptamine => Indole-3-acetaldehyde. Tryptamine + H2O + Oxygen <=> Indole-3-acetaldehyde + Ammonia + Hydrogen peroxide (R02173, EC 1.4.3.4). Catalysed by monoamine oxidase: MCHIJ_48470, MCHIJ_17420.
